Bifunctional coenzyme A synthase (Uncharacterized protein T05G5.5, T05G5.5, UniProt P34558)

Organism: Caenorhabditis elegans

Reactions catalysed
Pantetheine 4'-phosphate + Adenosine triphosphate => Dephospho-CoA + Pyrophosphate
Adenosine triphosphate + Dephospho-CoA => Adenosine diphosphate + Coenzyme A